1945581.3 (emmamglass/ProbioticsAndWomensHealth): Sphingolipid metabolism
Organism: Chryseobacterium mucoviscidosis
5 reactions and 10 genes.
The model file names no subsystems; reactions are grouped by the subsystem or pathway that their identifiers have in BiGG, VMH, KEGG or MetaCyc, so a group may be only a fragment of its pathway.
Identifiers like rag:B739_0052 are KEGG genes, often of other species, which seem to stand in for this genome's matching genes.

reaction | equation | compartment | EC | gene rule | PMID
rxn15402_c: R06099 | LacCer + H2O <=> alpha-D-Galactose + Glucocerebroside | cytosol | 3.2.1.23 | rag:B739_0052 or vbh:CMV30_05015 or spri:SPRI_1824 or alus:STSP2_02529 | -
rxn15218_c: D-Glucosyl-N-acylsphingosine glucohydrolase | H2O + Glucocerebroside <=> Ceramide + ALPHA-D-GLUCOSE | cytosol | 3.2.1.45 | csha:EG350_11010 or rag:B739_0046 or chh:A0O34_20430 | -
rxn15216_c: N-Acylsphingosine amidohydrolase | H2O + Ceramide <=> Sphingoid + Fatty acid | cytosol | 3.5.1.23 | chk:D4L85_32730 | -
rxn06798_c: Sulfatide sulfohydrolase | Sulfatide + H2O <=> Sulfate + H+ + Cerebroside | cytosol | 3.1.6.1, 3.1.6.8 | vir:X953_15095 | -
rxn15443_c: Acylneuraminyl hydrolase | Cerebroside + 5-acetamido-3,5-dideoxy-D-glycero-beta-D-galacto-non-2-ulopyranosonate <=> GM4 + H2O | cytosol | 3.2.1.18 | erm:EYR00_12930 | -